# Protein processing in endoplasmic reticulum - Cheilinus undulatus (humphead wrasse)
KEGG pathway cud04141
Organism: Cheilinus undulatus (humphead wrasse) (Eukaryotes > Animals > Fishes > other Teleostei)
Projected from a reference pathway through KEGG orthologs, so not all of it need apply to this organism.
Class: Genetic Information Processing > Folding, sorting and degradation

Interactions and regulation (reference wiring, genes placed by orthology):
* Key: -> activation, -| inhibition, => induced expression, =| repressed expression, --- binding, -+- dissociation, ..> indirect effect, -/- lost interaction, ... state change.
* sec13/sec31a/sec31b --- sec23b group (sec23b, sec23a, sec24d, sec24b, sec24a, sec24c, si:dkey-13n15.2); sar1ab/sar1b/sar1aa
* preb -> sar1ab/sar1b/sar1aa
* ero1a/ero1b -> p4hb group (p4hb, pdia4, pdia6, txndc5)
* bcap31 --- the complex of ssr1 group (ssr1, ssr2, ssr4, 121528590 [SSR1]) + sec61a1a group (sec61a1a, sec61b, sec61g, 121506687 [SEC61A])
* 121515778 [SVIP] -| ubxn1 group (ubxn1, ubxn4, ubxn2a, ubxn6, nsfl1c); nploc4
* nploc4 --- ufd1l
* eif2ak3 -> eif2s1b (phosphorylation)
* eif2ak3 -> nfe2l2a
* eif2s1b -> atf4b/atf4a
* atf4b/atf4a -> ddit3
* ddit3 -| bcl2b
* nfe2l2a -> ddit3
* wfs1a/wfs1b -| atf6/atf6b
* atf6/atf6b -> ddit3
* ern2/121503359 [ERN1] -> traf2a/traf2b/121525571 [TRAF2]; xbp1
* traf2a/traf2b/121525571 [TRAF2] -> map3k5/si:ch211-1i11.3
* map3k5/si:ch211-1i11.3 -> map2k7
* map2k7 -> mapk8a group (mapk8a, mapk9, mapk10, mapk8b)
* xbp1 -> ddit3
* bcl2b -| zgc:153993/121529111 [BAX]
* zgc:153993/121529111 [BAX] -> capn1 group (capn1, 121508228 [CAPN1], 121511413 [CAPN1], 121519223 [CAPN1], 121519348 [CAPN1], 121526517 [CAPN1], 121526592 [CAPN1], 121508149 [CAPN2], 121508172 [CAPN2], 121510754 [CAPN2], 121510929 [CAPN2])

Genes:
* ost4 (121521607): dolichyl-diphosphooligosaccharide---protein glycosyltransferase subunit 4 [K00730]
* mogs (121508989): mannosyl-oligosaccharide glucosidase [K01228; EC 3.2.1.106]
* 121513594: mannosyl-oligosaccharide 1,2-alpha-mannosidase IA isoform X1 [K01230; EC 3.2.1.113]
* man1a1 (121520915): mannosyl-oligosaccharide 1,2-alpha-mannosidase IA [K01230; EC 3.2.1.113]
* man1a2 (121522409): mannosyl-oligosaccharide 1,2-alpha-mannosidase IB isoform X1 [K01230; EC 3.2.1.113]
* capn1 (121504906): calpain-1 catalytic subunit isoform X1 [K01367; EC 3.4.22.52]
* 121508228: calpain-1 catalytic subunit-like [K01367; EC 3.4.22.52]
* 121511413: calpain-1 catalytic subunit-like [K01367; EC 3.4.22.52]
* 121519223: calpain-2 catalytic subunit-like [K01367; EC 3.4.22.52]
* 121519348: calpain-1 catalytic subunit-like [K01367; EC 3.4.22.52]
* 121526517: calpain-1 catalytic subunit-like [K01367; EC 3.4.22.52]
* 121526592: calpain-1 catalytic subunit-like [K01367; EC 3.4.22.52]
* ngly1 (121524088): peptide-N(4)-(N-acetyl-beta- glucosaminyl)asparagine amidase [K01456; EC 3.5.1.52]
* zgc:153993 (121509517): apoptosis regulator BAX [K02159]
* 121529111: apoptosis regulator BAX-like [K02159]
* bcl2b (121519978): apoptosis regulator Bcl-2 [K02161]
* skp1 (121519296): S-phase kinase-associated protein 1 [K03094]
* traf2a (121509988): TNF receptor-associated factor 2 isoform X1 [K03173; EC 2.3.2.27]
* 121525571: TNF receptor-associated factor 2-like [K03173; EC 2.3.2.27]
* traf2b (121525626): TNF receptor-associated factor 2 [K03173; EC 2.3.2.27]
* eif2s1b (121521319): translation initiation factor 2 subunit 1 [K03237]
* 121503812: heat shock 70kDa protein 1/6/8 [K03283]
* hsc70 (121513278): heat shock 70kDa protein 1/6/8 [K03283]
* hspa1b (121517476): heat shock 70kDa protein 1/6/8 [K03283]
* hspa8 (121518798): heat shock 70kDa protein 1/6/8 [K03283]
* hspa8b (121527249): heat shock 70kDa protein 1/6/8 [K03283]
* 121529442: heat shock 70kDa protein 1/6/8 [K03283]
* 121527211: cullin 1 [K03347]
* 121508149: calpain-2 catalytic subunit-like [K03853; EC 3.4.22.53]
* 121508172: calpain-2 catalytic subunit-like [K03853; EC 3.4.22.53]
* 121510754: calpain-2 catalytic subunit-like isoform X1 [K03853; EC 3.4.22.53]
* 121510929: calpain-2 catalytic subunit-like isoform X1 [K03853; EC 3.4.22.53]
* rbx1 (121529177): E3 ubiquitin-protein ligase RBX1 [K03868; EC 2.3.2.32]
* hsp90ab1 (121520928): molecular chaperone HtpG [K04079]
* hsp90aa1.2 (121521354): molecular chaperone HtpG [K04079]
* hsp90aa1.1 (121521355): molecular chaperone HtpG [K04079]
* atf4b (121503840): activating transcription factor 4b [K04374]
* atf4a (121508535): cyclic AMP-dependent transcription factor ATF-4 isoform X1 [K04374]
* si:ch211-1i11.3 (121513660): mitogen-activated protein kinase kinase kinase 5 [K04426; EC 2.7.11.25]
* map3k5 (121521244): mitogen-activated protein kinase kinase kinase 5 isoform X1 [K04426; EC 2.7.11.25]
* map2k7 (121507965): dual specificity mitogen-activated protein kinase kinase 7 isoform X1 [K04431; EC 2.7.12.2]
* mapk8a (121510585): mitogen-activated protein kinase 8 isoform X1 [K04440; EC 2.7.11.24]
* mapk9 (121516088): mitogen-activated protein kinase 9 isoform X1 [K04440; EC 2.7.11.24]
* mapk10 (121525050): mitogen-activated protein kinase 10 isoform X1 [K04440; EC 2.7.11.24]
* mapk8b (121528815): mitogen-activated protein kinase 8 isoform X1 [K04440; EC 2.7.11.24]
* ddit3 (121506701): DNA damage-inducible transcript 3 protein isoform X1 [K04452]
* ube2j2 (121507163): ubiquitin-conjugating enzyme E2 J2 [K04554; EC 2.3.2.23]
* ube2g2 (121522912): ubiquitin-conjugating enzyme E2 G2 [K04555; EC 2.3.2.23]
* prkn (121511048): E3 ubiquitin-protein ligase parkin isoform X1 [K04556; EC 2.3.2.31]
* ssr4 (121517574): translocon-associated protein subunit delta [K04571]
* ganabb (121516309): neutral alpha-glucosidase AB isoform X1 [K05546; EC 3.2.1.207]
* nfe2l2a (121522679): nuclear factor erythroid 2-related factor 2a [K05638]
* ube2d4 (121509665): ubiquitin-conjugating enzyme E2 D4 [K06689; EC 2.3.2.23]
* 121511441: ubiquitin-conjugating enzyme E2-17 kDa-like [K06689; EC 2.3.2.23]
* ube2d2 (121516176): ubiquitin-conjugating enzyme E2 D2 isoform X1 [K06689; EC 2.3.2.23]
* 121516347: ubiquitin-conjugating enzyme E2 D3-like isoform X1 [K06689; EC 2.3.2.23]
* 121526012: ubiquitin-conjugating enzyme E2 D2-like isoform X1 [K06689; EC 2.3.2.23]
* 121526657: ubiquitin-conjugating enzyme E2 D3-like [K06689; EC 2.3.2.23]
* ube2d1b (121528310): ubiquitin-conjugating enzyme E2 D1b [K06689; EC 2.3.2.23]
* 121513303: dolichyl-diphosphooligosaccharide--protein glycosyltransferase subunit STT3B-like [K07151; EC 2.4.99.18]
* stt3a (121519323): dolichyl-diphosphooligosaccharide--protein glycosyltransferase subunit STT3A [K07151; EC 2.4.99.18]
* 121523719: dolichyl-diphosphooligosaccharide--protein glycosyltransferase subunit STT3B isoform X1 [K07151; EC 2.4.99.18]
* sec61g (121527399): protein transport protein SEC61 subunit gamma and related proteins [K07342]
* mbtps2 (121526972): membrane-bound transcription factor site-2 protease [K07765; EC 3.4.24.85]
* sar1ab (121511545): GTP-binding protein SAR1 [K07953; EC 3.6.5.-]
* sar1b (121518680): GTP-binding protein SAR1 [K07953; EC 3.6.5.-]
* sar1aa (121527932): GTP-binding protein SAR1 [K07953; EC 3.6.5.-]
* canx (121516014): calnexin [K08054]
* pdia3 (121515527): protein disulfide-isomerase A3 [K08056; EC 5.3.4.1]
* calr (121511792): calreticulin [K08057]
* calr3a (121512533): calreticulin 3a [K08057]
* calr3b (121520729): calreticulin 3b [K08057]
* 121504712: protein kinase C substrate 80K-H [K08288]
* prkcsh (121529053): protein kinase C substrate 80K-H [K08288]
* mbtps1 (121515303): membrane-bound transcription factor site-1 protease [K08653; EC 3.4.21.112]
* 121503359: serine/threonine-protein kinase/endoribonuclease IRE1-like [K08852; EC 2.7.11.1, 3.1.26.-]
* ern2 (121508412): serine/threonine-protein kinase/endoribonuclease IRE1 isoform X1 [K08852; EC 2.7.11.1, 3.1.26.-]
* eif2ak3 (121525897): eukaryotic translation initiation factor 2-alpha kinase 3 [K08860; EC 2.7.11.1]
* xbp1 (121510425): LOW QUALITY PROTEIN: X-box-binding protein 1 [K09027]
* atf6b (121523769): cyclic AMP-dependent transcription factor ATF-6 beta [K09049]
* atf6 (121512009): cyclic AMP-dependent transcription factor ATF-6 alpha [K09054]
* sec61b (121513111): protein transport protein SEC61 subunit beta [K09481]
* hspa4l (121526353): heat shock protein 110kDa [K09485]
* hyou1 (121518577): hypoxia up-regulated 1 [K09486]
* hsp90b1 (121514606): heat shock protein 90kDa beta [K09487]
* 121525652: endoplasmic reticulum chaperone BiP-like [K09490; EC 5.6.1.10]
* 121525679: endoplasmic reticulum chaperone BiP [K09490; EC 5.6.1.10]
* dnaja1 (121508992): DnaJ homolog subfamily A member 1 [K09502]
* dnaja2a (121512983): DnaJ homolog subfamily A member 2 [K09503]
* dnaja2b (121515100): DnaJ homolog subfamily A member 2 [K09503]
* dnajb1a (121503825): DnaJ homolog subfamily B member 1 [K09507]
* dnajb1b (121509094): DnaJ homolog subfamily B member 1 [K09507]
* dnajb11 (121522182): DnaJ homolog subfamily B member 11 [K09517]
* dnajb12a (121510633): DnaJ homolog subfamily B member 12 [K09518]
* dnajb12b (121528471): DnaJ homolog subfamily B member 12 [K09518]
* dnajc1 (121519942): DnaJ homolog subfamily C member 1 [K09521]
* dnajc3b (121504108): DnaJ homolog subfamily C member 3 [K09523]
* dnajc3a (121522640): DnaJ homolog subfamily C member 3 [K09523]
* dnajc5aa (121517112): DnaJ homolog subfamily C member 5 [K09525]
* dnajc5ab (121517806): DnaJ homolog subfamily C member 5 [K09525]
* 121520613: DnaJ homolog subfamily C member 5 [K09525]
* dnajc5ga (121521384): DnaJ homolog subfamily C member 5 [K09525]
* dnajc5gb (121526096): DnaJ homolog subfamily C member 5 [K09525]
* dnajc10 (121522157): DnaJ homolog subfamily C member 10 [K09530; EC 1.8.4.-]
* sec63 (121521446): translocation protein SEC63 [K09540]
* cryaa (121506441): crystallin, alpha A [K09541]
* hspb6 (121513276): crystallin, alpha B [K09542]
* 121518915: crystallin, alpha B [K09542]
* bag1 (121520291): BCL2-associated athanogene 1 [K09555]
* bag2 (121510896): BCL2-associated athanogene 2 [K09556]
* 121503425: E3 ubiquitin-protein ligase CHIP-like isoform X1 [K09561; EC 2.3.2.27]
* stub1 (121528607): E3 ubiquitin-protein ligase CHIP [K09561; EC 2.3.2.27]
* hspbp1 (121504017): hsp70-interacting protein [K09562]
* p4hb (121508346): protein disulfide-isomerase [K09580; EC 5.3.4.1]
* pdia4 (121526980): protein disulfide-isomerase A4 [K09582; EC 5.3.4.1]
* pdia6 (121521429): protein disulfide-isomerase A6 isoform X1 [K09584; EC 5.3.4.1]
* lman1 (121524706): lectin, mannose-binding 1 [K10080]
* lman2 (121516384): lectin, mannose-binding 2 [K10082]
* edem1 (121507531): ER degradation enhancer, mannosidase alpha-like 1 [K10084]
* edem2 (121517010): ER degradation enhancer, mannosidase alpha-like 2 [K10085]
* edem3 (121511971): ER degradation enhancer, mannosidase alpha-like 3 [K10086]
* si:ch211-282j22.3 (121525540): ER degradation enhancer, mannosidase alpha-like 3 [K10086]
* os9 (121507285): protein OS-9 [K10088]
* fbxo2 (121505415): F-box protein 2 [K10099]
* 121510201: ubiquitin-conjugating enzyme E2 G1-like [K10575; EC 2.3.2.23]
* ube2g1a (121518593): ubiquitin-conjugating enzyme E2 G1a [K10575; EC 2.3.2.23]
* 121524938: ubiquitin-conjugating enzyme E2 G1-like [K10575; EC 2.3.2.23]
* ube2j1 (121521723): ubiquitin-conjugating enzyme E2 J1 isoform X1 [K10578; EC 2.3.2.23]
* ube4b (121517446): ubiquitin conjugation factor E4 B isoform X1 [K10597; EC 2.3.2.27]
* syvn1 (121516249): E3 ubiquitin-protein ligase synoviolin isoform X1 [K10601; EC 2.3.2.27]
* 121510057: E3 ubiquitin-protein ligase AMFR-like isoform X1 [K10636; EC 2.3.2.36]
* 121515438: E3 ubiquitin-protein ligase AMFR-like [K10636; EC 2.3.2.36]
* 121519844: E3 ubiquitin-protein ligase MARCHF6-like isoform X1 [K10661; EC 2.3.2.27]
* 121527524: E3 ubiquitin-protein ligase MARCHF6 [K10661; EC 2.3.2.27]
* rnf5 (121523935): E3 ubiquitin-protein ligase RNF5 [K10666; EC 2.3.2.27]
* rnf185 (121525091): E3 ubiquitin-protein ligase RNF185 isoform X1 [K10666; EC 2.3.2.27]
* rad23ab (121512397): UV excision repair protein RAD23 [K10839]
* rad23b (121525061): UV excision repair protein RAD23 [K10839]
* rad23aa (121529092): UV excision repair protein RAD23 [K10839]
* ero1a (121511077): ERO1-like protein alpha [K10950; EC 1.8.4.-]
* 121506687: protein transport protein SEC61 subunit alpha [K10956]
* sec61a1a (121507474): protein transport protein SEC61 subunit alpha [K10956]
* ero1b (121508170): ERO1-like protein beta [K10976; EC 1.8.4.-]
* derl1 (121514326): Derlin-1 [K11519]
* uggt2 (121522639): UDP-glucose:glycoprotein glucosyltransferase [K11718; EC 2.4.1.-]
* uggt1 (121526233): UDP-glucose:glycoprotein glucosyltransferase [K11718; EC 2.4.1.-]
* atxn3 (121526207): ataxin-3 [K11863; EC 3.4.22.-]
* sec62 (121519965): translocation protein SEC62 [K12275]
* rpn1 (121506669): dolichyl-diphosphooligosaccharide---protein glycosyltransferase subunit 1 (ribophorin I) [K12666]
* rpn2 (121507521): dolichyl-diphosphooligosaccharide---protein glycosyltransferase subunit 2 (ribophorin II) [K12667]
* dad1 (121519667): dolichyl-diphosphooligosaccharide---protein glycosyltransferase subunit DAD1/OST2 [K12668]
* ddost (121517020): dolichyl-diphosphooligosaccharide---protein glycosyltransferase subunit DDOST/WBP1 [K12670]
* ssr1 (121527228): translocon-associated protein subunit alpha [K13249]
* 121528590: translocon-associated protein subunit alpha [K13249]
* ssr2 (121524531): translocon-associated protein subunit beta [K13250]
* yod1 (121507118): ubiquitin thioesterase OTU1 [K13719; EC 3.1.2.-]
* txndc5 (121527240): thioredoxin domain-containing protein 5 [K13984; EC 5.3.4.1]
* derl2 (121525686): Derlin-2/3 [K13989]
* ckap4 (121505245): cytoskeleton-associated protein 4 [K13999]
* rrbp1b (121507970): ribosome-binding protein 1 [K14000]
* rrbp1a (121511144): ribosome-binding protein 1 [K14000]
* sil1 (121516402): nucleotide exchange factor SIL1 [K14001]
* preb (121514250): prolactin regulatory element-binding protein [K14003]
* sec13 (121507492): protein transport protein SEC13 [K14004]
* sec31a (121524942): protein transport protein SEC31 [K14005]
* sec31b (121528179): protein transport protein SEC31 [K14005]
* sec23b (121508947): protein transport protein SEC23 [K14006]
* sec23a (121526510): protein transport protein SEC23 [K14006]
* sec24d (121504934): protein transport protein SEC24 [K14007]
* si:dkey-13n15.2 (121509373): protein transport protein SEC24 [K14007]
* sec24b (121516370): protein transport protein SEC24 [K14007]
* sec24a (121518653): protein transport protein SEC24 [K14007]
* sec24c (121528196): protein transport protein SEC24 [K14007]
* erlec1 (121511594): endoplasmic reticulum lectin 1 [K14008]
* bcap31 (121517618): B-cell receptor-associated protein 31 [K14009]
* zgc:113278 (121517512): translocating chain-associated membrane protein 1 [K14010]
* tram1 (121527488): translocating chain-associated membrane protein 1 [K14010]
* ubxn6 (121511988): UBX domain-containing protein 6 [K14011]
* nsfl1c (121518029): UBX domain-containing protein 1 [K14012]
* 121515778: small VCP/p97-interacting protein [K14014]
* nploc4 (121528078): nuclear protein localization protein 4 [K14015]
* ufd1l (121510457): ubiquitin fusion degradation protein 1 [K14016]
* plaa (121505082): phospholipase A-2-activating protein [K14018]
* wfs1a (121507922): wolfamin [K14020]
* wfs1b (121516849): wolfamin [K14020]
* selenos (121508243): selenoprotein S [K14025]
* sel1l (121521481): SEL1 protein [K14026]
* herpud1 (121515542): homocysteine-responsive endoplasmic reticulum-resident ubiquitin-like domain member 1 protein [K14027]
* tusc3 (121508570): tumor suppressor candidate 3 [K19478]
* 121516386: magnesium transporter protein 1-like [K19478]
* 121509526: endoplasmic reticulum mannosyl-oligosaccharide 1,2-alpha-mannosidase-like [K23741; EC 3.2.1.209]
* man1b1a (121524878): endoplasmic reticulum mannosyl-oligosaccharide 1,2-alpha-mannosidase [K23741; EC 3.2.1.209]
* ubxn1 (121516261): UBX domain-containing protein 1/4 [K24348]
* ubxn4 (121523010): UBX domain-containing protein 1/4 [K24348]
* ubxn2a (121520889): UBX domain-containing protein 2A [K24349]
* ostc (121504128): oligosaccharyltransferase complex subunit OSTC [K26501]
* tmem258 (121515226): transmembrane protein 258 [K26502]
* krtcap2 (121513878): dolichyl-diphosphooligosaccharide--protein glycosyltransferase subunit KCP2 [K28202]
